# Protein homeostasis > ubiquitin-proteasome system > N-degron pathways > Pro/N-degron pathway > GID ubiquitination complex

Organism: Digitaria exilis
Source: MapMan bin assignment (PLAZA 5.0)

Protein homeostasis > ubiquitin-proteasome system > N-degron pathways > Pro/N-degron pathway > GID ubiquitination complex > component RanBPM/GID1 (2):
Dexi1A01G0017050, Dexi1B01G0015920

Protein homeostasis > ubiquitin-proteasome system > N-degron pathways > Pro/N-degron pathway > GID ubiquitination complex > ubiquitin-conjugating component GID3 (5):
Dexi9B01G0021330 Dexi6A01G0010850 Dexi9A01G0047060 Dexi9A01G0021880 Dexi9B01G0046450

Protein homeostasis > ubiquitin-proteasome system > N-degron pathways > Pro/N-degron pathway > GID ubiquitination complex > N-recognin component GID4/GID10 (2):
Dexi5A01G0006860, Dexi5B01G0007330

Protein homeostasis > ubiquitin-proteasome system > N-degron pathways > Pro/N-degron pathway > GID ubiquitination complex > component GID5 (3):
- Dexi8A01G0016330
- Dexi8B01G0014600
- DexiUA01G0012530

Protein homeostasis > ubiquitin-proteasome system > N-degron pathways > Pro/N-degron pathway > GID ubiquitination complex > deubiquitinase component (GID6/UBP14) (2):
- Dexi5A01G0004570
- Dexi5B01G0004720

Protein homeostasis > ubiquitin-proteasome system > N-degron pathways > Pro/N-degron pathway > GID ubiquitination complex > component GID9 (2):
Dexi3A01G0012420, Dexi3B01G0012580

Identifier: 19.2.1.3.1
Parent bin: Protein homeostasis > ubiquitin-proteasome system > N-degron pathways > Pro/N-degron pathway
Child terms with annotated genes: Protein homeostasis > ubiquitin-proteasome system > N-degron pathways > Pro/N-degron pathway > GID ubiquitination complex > component RanBPM/GID1 (2); Protein homeostasis > ubiquitin-proteasome system > N-degron pathways > Pro/N-degron pathway > GID ubiquitination complex > ubiquitin-conjugating component GID3 (5); Protein homeostasis > ubiquitin-proteasome system > N-degron pathways > Pro/N-degron pathway > GID ubiquitination complex > N-recognin component GID4/GID10 (2); Protein homeostasis > ubiquitin-proteasome system > N-degron pathways > Pro/N-degron pathway > GID ubiquitination complex > component GID5 (3); Protein homeostasis > ubiquitin-proteasome system > N-degron pathways > Pro/N-degron pathway > GID ubiquitination complex > deubiquitinase component (GID6/UBP14) (2); Protein homeostasis > ubiquitin-proteasome system > N-degron pathways > Pro/N-degron pathway > GID ubiquitination complex > component GID9 (2)
